Nitrate reduction (assimilation) in Microbacterium trichothecenolyticum

Class: Nitrogen metabolism. Proteins placed by automatic annotation (unreviewed entries).

Member: assimilatory sulfite reductase (ferredoxin) (EC 1.8.7.1). Genes: nasD (RS82_01433, A0A0M2HF70)
  hydrogen sulfide + 6 oxidized [2Fe-2S]-[ferredoxin] + 3 H2O = sulfite + 6 reduced [2Fe-2S]-[ferredoxin] + 7 H(+) [RHEA:23132]
